Pyruvate metabolism in Methylocystis bryophila S285
Subsystem of EMBL GEMs Methylocystis bryophila S285, a genome-scale metabolic model of Methylocystis bryophila S285. It holds 9 reactions and 7 genes.
The model file names no subsystems; reactions are grouped by the subsystem or pathway that their identifiers have in BiGG, VMH, KEGG or MetaCyc, so a group may be only a fragment of its pathway.

- Acetate + ATP <=> Acetyl phosphate + ADP in the cytosol. Acetate kinase (EC 2.7.2.15), encoded by WP_085771803.1.
- Acetyl-CoA + Phosphate <=> Acetyl phosphate + CoA in the cytosol. Phosphotransacetylase (EC 2.3.1.8), encoded by WP_085770631.1.
- Acetate + ATP + CoA => Acetyl-CoA + AMP + Diphosphate in the cytosol. Acetyl-CoA synthetase (EC 6.2.1.1), encoded by WP_085771721.1 or WP_085773781.1.
- Acetol + H+ + NADPH => (S)-Propane-1,2-diol + NADP+ in the cytosol. Aldose reductase (acetol), no gene assigned.
- L-Lactate <=> D-Lactate in the cytosol. Lactate racemase (EC 5.1.2.1), no gene assigned.
- Reduced glutathione + D-Lactaldehyde + NAD+ <=> H+ + (R)-S-Lactoylglutathione + NADH in the cytosol. D-Lactaldehyde NAD+ oxidoreductase (glutathione-formylating), encoded by WP_085773376.1.
- H+ + Pyruvate => Acetaldehyde + CO2 in the cytosol. Pyruvate decarboxylase (EC 4.1.1.1), encoded by WP_085773376.1.
- Acetaldehyde + H+ + NADH => Ethanol + NAD+ in the cytosol. Alcohol dehydrogenase  reverse rxn  acetaldehyde   ethanol (EC 1.1.1.71), encoded by WP_085770667.1 or WP_085772864.1.
- Ethanol + NAD+ <=> Acetaldehyde + H+ + NADH in the cytosol. Alcohol dehydrogenase (ethanol) (EC 1.1.1.71), encoded by WP_085770667.1 or WP_085772864.1 or WP_085773376.1.

Genes: WP_085771803.1, WP_085771721.1, WP_085773781.1, WP_085770667.1, WP_085772864.1, WP_085773376.1, WP_085770631.1